Selenocompound metabolism - Mixta calida
KEGG pathway pcd00450
Organism: Mixta calida (Prokaryotes > Bacteria > Enterobacteria > Mixta)
The steps and any description are KEGG's general ones. This genome's genes are matched to them by orthology.
Class: Metabolism > Metabolism of other amino acids

Reactions:
- L-Selenocysteine => L-Alanine + Hydrogen selenide. L-Selenocysteine + Reduced acceptor <=> Hydrogen selenide + L-Alanine + Acceptor (R03599, EC 4.4.1.16). Catalysed by cysteine desulfurase / selenocysteine lyase: C2E16_09885.
- L-Seryl-tRNA(Sec) + Selenophosphoric acid => L-Selenocysteinyl-tRNA(Sec). L-Seryl-tRNA(Sec) + Selenophosphoric acid <=> L-Selenocysteinyl-tRNA(Sec) + Orthophosphate (R08219, EC 2.9.1.1). Catalysed by L-seryl-tRNA(Ser) seleniumtransferase: C2E16_18290.
- Selenate => Adenylyl selenate. ATP + Selenate <=> Diphosphate + Adenylyl selenate (R04929, EC 2.7.7.4). Catalysed by sulfate adenylyltransferase subunit 1: C2E16_16645; sulfate adenylyltransferase subunit 2: C2E16_16650.
- L-Selenocysteine => L-Selenocystathionine. O-Phosphorylhomoserine + L-Selenocysteine <=> L-Selenocystathionine + Orthophosphate (R04944, EC 2.5.1.48). Catalysed by cystathionine gamma-synthase: C2E16_20005.
- L-Selenocystathionine => Selenohomocysteine. L-Selenocystathionine + H2O <=> Selenohomocysteine + Ammonia + Pyruvate (R04941, EC 4.4.1.13). Catalysed by cysteine-S-conjugate beta-lyase: C2E16_17710; cysteine-S-conjugate beta-lyase: C2E16_12575.
- Selenohomocysteine => L-Selenomethionine. Selenohomocysteine + 5-Methyltetrahydropteroyltri-L-glutamate <=> L-Selenomethionine + Tetrahydropteroyltri-L-glutamate (R09365, EC 2.1.1.13, 2.1.1.14). Catalysed by 5-methyltetrahydrofolate--homocysteine methyltransferase: C2E16_19245; 5-methyltetrahydropteroyltriglutamate--homocysteine methyltransferase: C2E16_19555.
- L-Selenomethionine => Methaneselenol. L-Selenomethionine + H2O <=> Methaneselenol + Ammonia + 2-Oxobutanoate (R04770, EC 4.4.1.11). Catalysed by methionine-gamma-lyase: C2E16_04485.
- L-Selenomethionine => Selenomethionyl-tRNA(Met). ATP + L-Selenomethionine + tRNA(Met) <=> AMP + Diphosphate + Selenomethionyl-tRNA(Met) (R04773, EC 6.1.1.10). Catalysed by methionyl-tRNA synthetase: metG (C2E16_13960).
- L-Selenocysteine => L-Selenocystathionine. O-Succinyl-L-homoserine + L-Selenocysteine <=> L-Selenocystathionine + Succinate (R04946, EC 2.5.1.48). Catalysed by cystathionine gamma-synthase: C2E16_20005.
- Selenite => Hydrogen selenide. Hydrogen selenide + 3 NADP+ + 3 H2O <=> Selenite + 3 NADPH + 5 H+ (R03596, EC 1.8.1.9). Catalysed by thioredoxin reductase (NADPH): C2E16_07475.
- Methylselenic acid => Methaneselenol. 2 NADPH + 2 H+ + Methylselenic acid <=> 2 NADP+ + 2 H2O + Methaneselenol (R09372, EC 1.8.1.9). Catalysed by thioredoxin reductase (NADPH): C2E16_07475.

Compounds on the reference map, across all species:
Protein; L-Alanine; Hydrogen selenide; Dimethyl selenide; Selenophosphoric acid; L-Selenomethionine; Selenomethionyl-tRNA(Met); Selenite; Adenylyl selenate; L-Selenocysteine; Se-Methyl-L-selenocysteine; Se-Methylselenomethionine; gamma-Glutamyl-Se-methylselenocysteine; Selenate; Selenohomocysteine; L-Selenocystathionine; Methaneselenol; L-Seryl-tRNA(Sec); L-Selenocysteinyl-tRNA(Sec); O-Phosphoseryl-tRNA(Sec); Selenodiglutathione; Glutathioselenol; Trimethylselenonium; 1-Methylseleno-N-acetyl-D-galactosamine; Methylselenic acid; Methylselenopyruvate; Methylselenocysteine Se-oxide
